Protein lipoylation via exogenous pathway in Enterococcus thailandicus

Class: Protein modification. Proteins placed by automatic annotation (unreviewed entries).

Sub-pathway: protein N(6)-(lipoyl)lysine from lipoate
Step 1 of 2: lipoate--protein ligase (EC 6.3.1.20). Genes: A6E74_00465 (A0A179EUP2)
  L-lysyl-[lipoyl-carrier protein] + (R)-lipoate + ATP = N(6)-[(R)-lipoyl]-L-lysyl-[lipoyl-carrier protein] + AMP + diphosphate + H(+) [RHEA:49288]
Step 2 of 2: lipoyl amidotransferase (EC 2.3.1.200). Genes: lipL (A6E74_07525, A0A179EQ10)
  N(6)-[(R)-lipoyl]-L-lysyl-[glycine-cleavage complex H protein] + L-lysyl-[lipoyl-carrier protein] = L-lysyl-[glycine-cleavage complex H protein] + N(6)-[(R)-lipoyl]-L-lysyl-[lipoyl-carrier protein] [RHEA:16413]
